One subsystem of EMBL GEMs Rickettsia typhi str Wilmington, a genome-scale metabolic model of Rickettsia typhi str Wilmington: 8 reactions and 7 genes.
The model file names no subsystems; reactions are grouped by the subsystem or pathway that their identifiers have in BiGG, VMH, KEGG or MetaCyc, so a group may be only a fragment of its pathway.

1. Oxoglutarate dehydrogenase (dihydrolipoamide S-succinyltransferase), EC 2.3.1.61
   CoA + S Succinyldihydrolipoamide → Succinyl-CoA + Dihydrolipoamide  (cytosol)
   Genes: WP_011190641.1

2. Succinyl-CoA synthetase (ADP-forming), EC 6.2.1.5
   ATP + CoA + Succinate ⇌ ADP + Phosphate + Succinyl-CoA  (cytosol)
   Genes: WP_011190880.1 and WP_011190881.1

3. Fumarase, EC 4.2.1.2
   Fumarate + H2O ⇌ L-Malate  (cytosol)
   Genes: WP_011191095.1

4. Malate dehydrogenase, EC 1.1.1.37
   L-Malate + NAD+ ⇌ H+ + NADH + Oxaloacetate  (cytosol)
   Genes: WP_011190828.1

5. Citrate synthase, EC 2.3.3.3
   Acetyl-CoA + H2O + Oxaloacetate → Citrate + CoA + H+  (cytosol)
   Genes: WP_011191260.1

6. Aconitase, EC 4.2.1.3
   Citrate ⇌ Isocitrate  (cytosol)
   Genes: WP_011191217.1

7. Aconitase (half-reaction B, Isocitrate hydro-lyase), EC 4.2.1.3
   Cis-Aconitate + H2O ⇌ Isocitrate  (cytosol)
   Genes: WP_011191217.1

8. Aconitase (half-reaction A, Citrate hydro-lyase), EC 4.2.1.3
   Citrate ⇌ Cis-Aconitate + H2O  (cytosol)
   Genes: WP_011191217.1

Subsystem: Citric Acid Cycle